Prephenate biosynthesis in Desulfobacter postgatei 2ac9

Class: Metabolic intermediate biosynthesis. Proteins placed by automatic annotation (unreviewed entries).

Sub-pathway: prephenate from chorismate
Step 1 of 1: chorismate mutase (EC 5.4.99.5); prephenate dehydratase (EC 4.2.1.51). Genes: DespoDRAFT_03140 (I5B621)
  chorismate = prephenate [RHEA:13897]
  prephenate + H(+) = 3-phenylpyruvate + CO2 + H2O [RHEA:21648]
